Organism: Bos indicus x Bos taurus. Proteins placed by automatic annotation (unreviewed entries).

Member: very-long-chain 3-oxoacyl-CoA synthase (EC 2.3.1.199). Genes: ELOVL3 (A0A4W2C0C7), ELOVL2 (A0A4W2DLR2)
  a very-long-chain acyl-CoA + malonyl-CoA + H(+) = a very-long-chain 3-oxoacyl-CoA + CO2 + CoA [RHEA:32727]
Member: very-long-chain 3-oxoacyl-CoA synthase (EC 2.3.1.199). Genes: ELOVL5 (A0A4W2DU51)
  a very-long-chain acyl-CoA + malonyl-CoA + H(+) = a very-long-chain 3-oxoacyl-CoA + CO2 + CoA [RHEA:32727]
  (5Z,8Z,11Z,14Z)-eicosatetraenoyl-CoA + malonyl-CoA + H(+) = (7Z,10Z,13Z,16Z)-3-oxodocosatetraenoyl-CoA + CO2 + CoA [RHEA:36475]
  (9Z)-octadecenoyl-CoA + malonyl-CoA + H(+) = 3-oxo-(11Z)-eicosenoyl-CoA + CO2 + CoA [RHEA:36511]
  (9Z,12Z,15Z)-octadecatrienoyl-CoA + malonyl-CoA + H(+) = (11Z,14Z,17Z)-3-oxoeicosatrienoyl-CoA + CO2 + CoA [RHEA:36523]
  (9Z,12Z)-octadecadienoyl-CoA + malonyl-CoA + H(+) = (11Z,14Z)-3-oxoicosa-11,14-dienoyl-CoA + CO2 + CoA [RHEA:36503]
  (9Z)-hexadecenoyl-CoA + malonyl-CoA + H(+) = 3-oxo-(11Z)-octadecenoyl-CoA + CO2 + CoA [RHEA:39675]
  (11Z)-octadecenoyl-CoA + malonyl-CoA + H(+) = 3-oxo-(13Z)-eicosenoyl-CoA + CO2 + CoA [RHEA:39679]
  (6Z,9Z,12Z)-octadecatrienoyl-CoA + malonyl-CoA + H(+) = 3-oxo-(8Z,11Z,14Z)-eicosatrienoyl-CoA + CO2 + CoA [RHEA:35379]
  (6Z,9Z,12Z,15Z)-octadecatetraenoyl-CoA + malonyl-CoA + H(+) = 3-oxo-(8Z,11Z,14Z,17Z)-eicosatetraenoyl-CoA + CO2 + CoA [RHEA:35391]
Member: acyl-CoA (8-3)-desaturase (EC 1.14.19.44). Genes: FADS1 (A0A4W2BTP8)
  (8Z,11Z,14Z,17Z)-eicosatetraenoyl-CoA + 2 Fe(II)-[cytochrome b5] + O2 + 2 H(+) = (5Z,8Z,11Z,14Z,17Z)-eicosapentaenoyl-CoA + 2 Fe(III)-[cytochrome b5] + 2 H2O [RHEA:46420]
  (8Z,11Z,14Z)-eicosatrienoyl-CoA + 2 Fe(II)-[cytochrome b5] + O2 + 2 H(+) = (5Z,8Z,11Z,14Z)-eicosatetraenoyl-CoA + 2 Fe(III)-[cytochrome b5] + 2 H2O [RHEA:46424]
  (11E)-octadecenoyl-CoA + 2 Fe(II)-[cytochrome b5] + O2 + 2 H(+) = (5Z,11E)-octadecadienoyl-CoA + 2 Fe(III)-[cytochrome b5] + 2 H2O [RHEA:46060]
Member: acyl-CoA 6-desaturase (EC 1.14.19.3). Genes: FADS2 (A0A4W2C7R9)
  (9Z,12Z)-octadecadienoyl-CoA + 2 Fe(II)-[cytochrome b5] + O2 + 2 H(+) = (6Z,9Z,12Z)-octadecatrienoyl-CoA + 2 Fe(III)-[cytochrome b5] + 2 H2O [RHEA:47140]
  (9Z,12Z,15Z)-octadecatrienoyl-CoA + 2 Fe(II)-[cytochrome b5] + O2 + 2 H(+) = (6Z,9Z,12Z,15Z)-octadecatetraenoyl-CoA + 2 Fe(III)-[cytochrome b5] + 2 H2O [RHEA:47144]
  (9Z,12Z,15Z,18Z,21Z)-tetracosapentaenoyl-CoA + 2 Fe(II)-[cytochrome b5] + O2 + 2 H(+) = (6Z,9Z,12Z,15Z,18Z,21Z)-tetracosahexaenoyl-CoA + 2 Fe(III)-[cytochrome b5] + 2 H2O [RHEA:36999]
  (11E)-octadecenoyl-CoA + 2 Fe(II)-[cytochrome b5] + O2 + 2 H(+) = (6Z,11E)-octadecadienoyl-CoA + 2 Fe(III)-[cytochrome b5] + 2 H2O [RHEA:46064]
  (11Z,14Z)-eicosadienoyl-CoA + 2 Fe(II)-[cytochrome b5] + O2 + 2 H(+) = (8Z,11Z,14Z)-eicosatrienoyl-CoA + 2 Fe(III)-[cytochrome b5] + 2 H2O [RHEA:39567]
  (11Z,14Z,17Z)-eicosatrienoyl-CoA + 2 Fe(II)-[cytochrome b5] + O2 + 2 H(+) = (8Z,11Z,14Z,17Z)-eicosatetraenoyl-CoA + 2 Fe(III)-[cytochrome b5] + 2 H2O [RHEA:39571]
Member: acyl-CoA 6-desaturase (EC 1.14.19.3). Genes: FADS2 (A0A4W2DUM0)
  (9Z,12Z,15Z)-octadecatrienoyl-CoA + 2 Fe(II)-[cytochrome b5] + O2 + 2 H(+) = (6Z,9Z,12Z,15Z)-octadecatetraenoyl-CoA + 2 Fe(III)-[cytochrome b5] + 2 H2O [RHEA:47144]
  (9Z,12Z)-octadecadienoyl-CoA + 2 Fe(II)-[cytochrome b5] + O2 + 2 H(+) = (6Z,9Z,12Z)-octadecatrienoyl-CoA + 2 Fe(III)-[cytochrome b5] + 2 H2O [RHEA:47140]
  (9Z,12Z,15Z,18Z,21Z)-tetracosapentaenoyl-CoA + 2 Fe(II)-[cytochrome b5] + O2 + 2 H(+) = (6Z,9Z,12Z,15Z,18Z,21Z)-tetracosahexaenoyl-CoA + 2 Fe(III)-[cytochrome b5] + 2 H2O [RHEA:36999]
  (11E)-octadecenoyl-CoA + 2 Fe(II)-[cytochrome b5] + O2 + 2 H(+) = (6Z,11E)-octadecadienoyl-CoA + 2 Fe(III)-[cytochrome b5] + 2 H2O [RHEA:46064]
  (11Z,14Z)-eicosadienoyl-CoA + 2 Fe(II)-[cytochrome b5] + O2 + 2 H(+) = (8Z,11Z,14Z)-eicosatrienoyl-CoA + 2 Fe(III)-[cytochrome b5] + 2 H2O [RHEA:39567]
  (11Z,14Z,17Z)-eicosatrienoyl-CoA + 2 Fe(II)-[cytochrome b5] + O2 + 2 H(+) = (8Z,11Z,14Z,17Z)-eicosatetraenoyl-CoA + 2 Fe(III)-[cytochrome b5] + 2 H2O [RHEA:39571]
Other members. Genes: ENSBIXG00000018262.1 (A0A4W2CJP4), ENSBIXG00000018381.1 (A0A4W2CK53), FADS3 (A0A4W2FHU8)

Pathway: polyunsaturated fatty acid biosynthesis (lipid metabolism) in Bos indicus x Bos taurus.
